# LOC103874574 targets

Organism: Brassica rapa
Source: PlantRegMap

Genes with the motif in their promoter (267):
LOC103853426, LOC103837286, LOC103841749, LOC103848164, LOC103833138, TRNAK-CUU, LOC103838941, LOC103862516, LOC103845679, LOC103851402, LOC103835800, LOC103859690, LOC103833225, LOC103873728, LOC103848721, LOC103855128, LOC103865974, LOC103827764, LOC103827634, LOC103832129, LOC103850298, LOC103854108, LOC103873839, LOC103858247, LOC103860959,
LOC103860094, LOC103835652, LOC103249150, LOC103836996, LOC103835725, LOC103848886, LOC103846261, LOC103844001, LOC103870413, LOC103861121, LOC103857470, LOC103837264, LOC103858469, LOC103830238, LOC103839345, LOC103833586, LOC103848425, LOC103861336, LOC103856243, LOC103840747, LOC103831599, LOC103837802, LOC103838377, LOC103851438, LOC103844949,
LOC103861925, LOC103859610, LOC103870008, LOC103872360, LOC103854640, LOC103836599, LOC103861492, LOC103841227, LOC103835347, LOC103846304, LOC103841112, LOC103833553, LOC103862936, LOC103837503, LOC103842719, LOC103871031, LOC103846764, LOC103829149, LOC103840749, LOC103847226, LOC103249154, LOC103846470, LOC103849452, LOC103830332, LOC103833683,
LOC103864848, LOC103865549, LOC103849125, LOC103850761, LOC103874173, LOC103837137, LOC103855909, LOC103831474, LOC103856378, LOC103847375, LOC103854425, LOC103848733, LOC103865904, LOC103836720, LOC103836139, LOC103846781, LOC103872533, LOC103846307, LOC103842495, LOC103842346, LOC103859611, LOC103853711, LOC103833480, LOC103859327, LOC103845755,
LOC103847382, LOC103842796, LOC103836598, LOC103843417, LOC103827889, LOC103862602, LOC103837265, LOC103869446, LOC103827846, LOC103869794, TRNAE-CUC, LOC103865429, LOC103867034, LOC103840668, LOC103863952, LOC103866550, LOC103862174, LOC103845807, LOC103863905, LOC103835149, LOC103872473, LOC103844345, LOC103831771, LOC103835542, LOC103838548,
LOC103845975, LOC103833611, LOC103870626, LOC103852100, LOC103861486, LOC103844834, LOC103834585, LOC103831197, LOC103829795, LOC103845677, LOC103835626, LOC103850664, LOC103870615, LOC103857036, LOC103841288, LOC103837005, LOC103859866, LOC103869122, LOC103836980, LOC103856330, LOC103875353, LOC103837516, LOC103843837, LOC103843153, LOC103872472,
LOC103870259, LOC103856181, LOC103854487, LOC103873651, LOC103846335, LOC103843489, LOC103853413, LOC103849603, LOC103853140, LOC103848085, TRNAF-GAA, LOC103873005, LOC103866720, LOC103856329, LOC103835619, LOC103873003, LOC103854177, LOC103872400, LOC103873171, LOC103865373, LOC103862509, LOC103857958, LOC103835400, LOC103869957, LOC103836138,
LOC103867213, LOC103844653, LOC103868263, LOC103855721, LOC103852654, LOC103832653, LOC103850520, LOC103865559, LOC103829408, LOC103870190, LOC103850486, LOC103847478, LOC103850760, LOC103859258, LOC103847168, LOC103841029, LOC103860974, LOC103835125, LOC103842720, LOC103828799, LOC103860624, LOC103854899, LOC103858684, LOC103842159, LOC103855633,
LOC103861960, LOC103838137, LOC103827628, LOC103855023, LOC103859328, LOC103852694, LOC103845786, LOC103855044, LOC103829416, LOC103835801, LOC103857005, LOC103872019, LOC103874861, LOC103868851, LOC103829756, LOC103868915, LOC103873474, LOC103840608, LOC103836336, LOC103834000, LOC103870260, LOC103845500, TRNAS-UGA, LOC103857045, LOC103845088,
LOC103868108, LOC103856537, LOC103871918, LOC103871691, LOC103863312, LOC103869273, LOC103847978, LOC103859036, LOC103834492, LOC103832466, LOC103869101, LOC103856341, LOC103842868, LOC103848942, LOC103832137, LOC103857643, LOC103830484, LOC103850288, LOC103832599, LOC103833481, LOC103868642, LOC103872613, LOC103867150, LOC103864807, LOC103863307,
LOC103841630, LOC103866728, LOC103832243, LOC103852660, LOC103850466, LOC103846686, LOC103871889, LOC103852482, LOC103855894, LOC103832256, LOC103828313, LOC103834283, LOC103849093, LOC103847873, LOC103875309, LOC103855669, LOC103844002
